Pathway: Protein export - Tatumella citrea
KEGG pathway tci03060
Organism: Tatumella citrea (Prokaryotes > Bacteria > Enterobacteria > Tatumella)
Derived from the reference map by orthology, which does not show that the pathway is active here.
Class: Genetic Information Processing > Folding, sorting and degradation

Genes
  A7K98_00655: preprotein translocase subunit SecY [K03076]
  A7K98_18415: preprotein translocase subunit SecE [K03073]
  A7K98_01250: preprotein translocase subunit SecG [K03075]
  A7K98_05200: protein-export membrane protein SecD [K03072]
  A7K98_05205: protein-export membrane protein SecF [K03074]
  A7K98_05195: preprotein translocase subunit YajC [K03210]
  A7K98_20985: membrane protein insertase YidC [K03217]
  A7K98_16155: preprotein translocase subunit SecA [K03070; EC 7.4.2.8]
  A7K98_19995: protein-export chaperone SecB [K03071]
  A7K98_16160: SecA regulator SecM [K13301]
  A7K98_04960: signal recognition particle protein [K03106; EC 3.6.5.4]
  ffs (A7K98_05440): signal recognition particle sRNA small type [K01983]
  A7K98_00170: signal recognition particle-docking protein FtsY [K03110]
  A7K98_18540: preprotein translocase subunit TatA [K03116]
  A7K98_18535: twin arginine-targeting protein translocase TatB [K03117]
  A7K98_18530: twin arginine-targeting protein translocase TatC [K03118]
  tatE (A7K98_05915): Sec-independent protein translocase TatE [K03425]
  A7K98_15030: S26 family signal peptidase [K03100; EC 3.4.21.89]
  A7K98_16410: signal peptidase II [K03101; EC 3.4.23.36]
